Ubiquinone and other terpenoid-quinone biosynthesis - Corynebacterium comes
KEGG pathway ccoe00130
Organism: Corynebacterium comes (Prokaryotes > Bacteria > Actinomycetota > Corynebacterium)
Derived from the reference map by orthology, which does not show that the pathway is active here.
Class: Metabolism > Metabolism of cofactors and vitamins

[Menaquinone biosynthesis, chorismate (+ polyprenyl-PP) => menaquinol (module M00116, partly present)]
1. Chorismate <=> Isochorismate (R01717, EC 5.4.4.2). Catalysed by isochorismate synthase: dhbC (CETAM_05830).
2. Isochorismate => 2-Succinyl-5-enolpyruvyl-6-hydroxy-3-cyclohexene-1-carboxylate. Isochorismate + 2-Oxoglutarate <=> 2-Succinyl-5-enolpyruvyl-6-hydroxy-3-cyclohexene-1-carboxylate + CO2 (R08165, EC 2.2.1.9). Catalysed by 2-succinyl-5-enolpyruvyl-6-hydroxy-3-cyclohexene-1-carboxylate synthase: menD (CETAM_02065).
3. 2-Succinyl-5-enolpyruvyl-6-hydroxy-3-cyclohexene-1-carboxylate => (1R,6R)-6-Hydroxy-2-succinylcyclohexa-2,4-diene-1-carboxylate. Reaction R08166. No gene is listed for this step.
4. (1R,6R)-6-Hydroxy-2-succinylcyclohexa-2,4-diene-1-carboxylate => 2-Succinylbenzoate. 2-Succinylbenzoate + H2O <=> (1R,6R)-6-Hydroxy-2-succinylcyclohexa-2,4-diene-1-carboxylate (R04031, EC 4.2.1.113). Catalysed by o-succinylbenzoate synthase: ykfB2 (CETAM_02055).
5. 2-Succinylbenzoate => 2-Succinylbenzoyl-CoA. ATP + 2-Succinylbenzoate + CoA <=> AMP + Diphosphate + 2-Succinylbenzoyl-CoA (R04030, EC 6.2.1.26). Catalysed by o-succinylbenzoate---CoA ligase: menE (CETAM_02030).
6. 2-Succinylbenzoyl-CoA <=> 1,4-Dihydroxy-2-naphthoyl-CoA. 2-Succinylbenzoyl-CoA <=> 1,4-Dihydroxy-2-naphthoyl-CoA + H2O (R07263, EC 4.1.3.36). Catalysed by naphthoate synthase: menB1 (CETAM_02040), menB2 (CETAM_10660).
7. 1,4-Dihydroxy-2-naphthoyl-CoA => 1,4-Dihydroxy-2-naphthoate. Reaction R07262. No gene is listed for this step.
8. 1,4-Dihydroxy-2-naphthoate + all-trans-Polyprenyl diphosphate => Demethylmenaquinol. all-trans-Polyprenyl diphosphate + 1,4-Dihydroxy-2-naphthoate <=> Demethylmenaquinol + Diphosphate + CO2 (R10757, EC 2.5.1.74). Catalysed by 1,4-dihydroxy-2-naphthoate polyprenyltransferase: menA (CETAM_02020).
9. Demethylmenaquinol => Menaquinol. Demethylmenaquinol + S-Adenosyl-L-methionine <=> Menaquinol + S-Adenosyl-L-homocysteine (R09736, EC 2.1.1.163). Catalysed by demethylmenaquinone methyltransferase / 2-methoxy-6-polyprenyl-1,4-benzoquinol methylase: ubiE1 (CETAM_02080).

[Further reactions]
* 2-Methoxy-6-all-trans-polyprenyl-1,4-benzoquinol => 5-Methoxy-2-methyl-3-(all-trans-polyprenyl)benzene-1,4-diol. S-Adenosyl-L-methionine + 2-Methoxy-6-all-trans-polyprenyl-1,4-benzoquinol <=> S-Adenosyl-L-homocysteine + 5-Methoxy-2-methyl-3-(all-trans-polyprenyl)benzene-1,4-diol (R09737, EC 2.1.1.201). Catalysed by demethylmenaquinone methyltransferase / 2-methoxy-6-polyprenyl-1,4-benzoquinol methylase: ubiE1.
* 2-Polyprenyl-6-methoxy-1,4-benzoquinone + S-Adenosyl-L-methionine <=> 2-Polyprenyl-3-methyl-6-methoxy-1,4-benzoquinone + S-Adenosyl-L-homocysteine (R08774). Catalysed by demethylmenaquinone methyltransferase / 2-methoxy-6-polyprenyl-1,4-benzoquinol methylase: ubiE1.
